One subsystem of Path2Models BMID000000142380, a genome-scale metabolic model of uncultured Sulfuricurvum sp. RIFRC-1: 65 reactions and 55 genes.
The model assigns no subsystems; reactions are grouped by the KEGG pathway of their KEGG reaction, so a group may be only a fragment of its pathway. Arrows are two-way because the pipeline did not curate directions.

1. ATP:pyruvate 2-O-phosphotransferase, EC 2.7.1.40
   pyruvate + ATP <=> H(+) + ADP + phosphoenolpyruvate  (intracellular)
   Genes: B649_03095 or B649_05410 or B649_10190 or B649_04315

2. GTP:pyruvate 2-O-phosphotransferase, EC 2.7.1.40
   H(+) + pyruvate + GTP <=> H(+) + GDP(2-) + phosphoenolpyruvate  (intracellular)
   Genes: B649_03095 or B649_05410 or B649_10190

3. 2'-Deoxyguanosine 5'-diphosphate:oxidized-thioredoxin 2'-oxidoreductase, EC 1.17.4.1
   thioredoxin + GDP(2-) <=> thioredoxin disulfide + H2O + dGDP  (intracellular)
   Genes: B649_11750 or B649_11780

4. ATP:dGMP phosphotransferase, EC 2.7.4.12, 2.7.4.8
   dGDP + ADP <=> ATP + dGMP(2-)  (intracellular)
   Genes: B649_01040

5. 2'-Deoxyguanosine 5'-monophosphate phosphohydrolase, EC 3.1.3.2, 3.1.3.31, 3.1.3.5, 3.1.3.6, 3.6.1.11
   H2O + dGMP(2-) <=> 2'-deoxyguanosine + phosphate  (intracellular)
   Genes: B649_02785 or B649_06955

6. dGTP triphosphohydrolase, EC 3.1.5.1
   H2O + dGTP(3-) <=> H(+) + triphosphate(4-) + 2'-deoxyguanosine  (intracellular)
   Genes: B649_00275

7. ATP:deoxyguanosine 5'-phosphotransferase, EC 2.7.1.113, 2.7.1.74
   H(+) + dGMP(2-) + ADP <=> ATP + 2'-deoxyguanosine  (intracellular)
   Genes: B649_02785 or B649_06955

8. 2'-Deoxyguanosine 5'-triphosphate diphosphohydrolase, EC 3.5.4.25, 3.6.1.-, 3.6.1.19, 3.6.1.23, 3.6.1.55, 3.6.1.56
   H2O + dGTP(3-) <=> H(+) + diphosphate(3-) + dGMP(2-)  (intracellular)
   Genes: B649_11175

9. 5-phosphoribosylamine:diphosphate phospho-alpha-D-ribosyltransferase (glutamate-amidating), EC 2.4.2.14
   H2O + L-glutamine zwitterion + 5-phosphoribosyl diphosphate <=> diphosphate(3-) + 5-phosphonato-D-ribosylaminium(1-) + L-glutamate  (intracellular)
   Genes: B649_00940

10. Xanthosine-5'-phosphate:L-glutamine amido-ligase (AMP-forming), EC 6.3.4.1, 6.3.5.2
   H2O + 5'-xanthylate(2-) + ATP + L-glutamine zwitterion <=> 2 H(+) + diphosphate(3-) + GMP(3-) + AMP + L-glutamate  (intracellular)
   Genes: B649_01495

11. 5'-Phosphoribosylformylglycinamide:L-glutamine amido-ligase (ADP-forming), EC 6.3.5.3
   H2O + ATP + L-glutamine zwitterion + N(2)-formyl-N(1)-(5-phospho-D-ribosyl)glycinamide(2-) <=> H(+) + 2-(Formamido)-N1-(5-prime-phosphoribosyl)acetamidine + ADP + L-glutamate + phosphate  (intracellular)
   Genes: B649_01790 or B649_01795 or B649_03415

12. 2-(Formamido)-N1-(5-phosphoribosyl)acetamidine cyclo-ligase (ADP-forming), EC 6.3.3.1
   H(+) + ATP + 2-(Formamido)-N1-(5-prime-phosphoribosyl)acetamidine <=> H(+) + 5-amino-1-(5-phosphonato-D-ribosyl)imidazol-3-ium + ADP + phosphate  (intracellular)
   Genes: B649_00420

13. Xanthosine-5'-phosphate:ammonia ligase (AMP-forming), EC 6.3.4.1, 6.3.5.2
   2 H(+) + diphosphate(3-) + GMP(3-) + AMP <=> NH4(+) + 5'-xanthylate(2-) + ATP  (intracellular)
   Genes: B649_01495

14. IMP:NAD+ oxidoreductase, EC 1.1.1.205
   H(+) + NADH(2-) + 5'-xanthylate(2-) <=> IMP(2-) + H2O + NAD(+)  (intracellular)
   Genes: B649_08155

15. IMP:L-aspartate ligase (GDP-forming), EC 6.3.4.4
   H(+) + IMP(2-) + L-aspartate(1-) + GTP <=> 2 H(+) + GDP(2-) + N(6)-(1,2-dicarboxylatoethyl)-AMP(4-) + phosphate  (intracellular)
   Genes: B649_11155

16. N6-(1,2-dicarboxyethyl)AMP AMP-lyase (fumarate-forming), EC 4.3.2.2
   AMP + fumarate(2-) <=> N(6)-(1,2-dicarboxylatoethyl)-AMP(4-)  (intracellular)
   Genes: B649_11785

17. ATP:GMP phosphotransferase, EC 2.7.4.8
   H(+) + GMP(3-) + ATP <=> GDP(2-) + ADP  (intracellular)
   Genes: B649_01040

18. polyribonucleotide:phosphate guanylyltransferase, EC 2.7.7.8
   A 3'-phosphopolynucleotide + phosphate <=> GDP(2-) + A 3'-phosphopolynucleotide  (intracellular)
   Genes: B649_01525

19. polyribonucleotide:phosphate adenylyltransferase, EC 2.7.7.8
   A 3'-phosphopolynucleotide + phosphate <=> A 3'-phosphopolynucleotide + ADP  (intracellular)
   Genes: B649_01525

20. ATP:polynucleotide adenylyltransferase, EC 2.7.7.19, 2.7.7.48, 2.7.7.6
   ATP + A 3'-phosphopolynucleotide <=> diphosphate(3-) + A 3'-phosphopolynucleotide  (intracellular)
   Genes: B649_08870 or B649_10695 or B649_10700 or B649_10815

21. GTP:RNA guanylyltransferase (DNA-directed), EC 2.7.7.48, 2.7.7.6
   A 3'-phosphopolynucleotide + GTP <=> diphosphate(3-) + A 3'-phosphopolynucleotide  (intracellular)
   Genes: B649_08870 or B649_10695 or B649_10700 or B649_10815

22. Deoxyadenosine 5'-triphosphate:DNA deoxynucleotidyltransferase (DNA-directed), EC 2.7.7.7
   diphosphate(3-) + DNA <=> dATP + DNA  (intracellular)
   Genes: B649_00010 or B649_01665 or B649_02690 or B649_03025 or B649_03395 or B649_03585 or B649_04795 or B649_07570

23. 2'-Deoxyadenosine 5'-triphosphate:oxydized-thioredoxin 2'-oxidoreductase, EC 1.17.4.2
   thioredoxin + ATP <=> thioredoxin disulfide + H2O + dATP  (intracellular)
   Genes: B649_06225

24. ATP:dADP phosphotransferase, EC 2.7.4.6
   ATP + dADP <=> dATP + ADP  (intracellular)
   Genes: B649_10190 or B649_03095 or B649_05410

25. dATP:pyruvate 2-O-phosphotransferase, EC 2.7.1.40
   pyruvate + dATP <=> H(+) + dADP + phosphoenolpyruvate  (intracellular)
   Genes: B649_03095 or B649_05410 or B649_10190

26. 2'-Deoxyadenosine 5'-diphosphate:oxidized-thioredoxin 2'-oxidoreductase, EC 1.17.4.1
   thioredoxin + ADP <=> thioredoxin disulfide + H2O + dADP  (intracellular)
   Genes: B649_11750 or B649_11780

27. ATP:dAMP phosphotransferase, EC 2.7.4.11, 2.7.4.3
   dADP + ADP <=> ATP + dAMP  (intracellular)
   Genes: B649_05560 or B649_05565

28. 2'-Deoxyadenosine 5'-monophosphate phosphohydrolase, EC 3.1.3.5
   H2O + dAMP <=> 2'-deoxyadenosine + phosphate  (intracellular)
   Genes: B649_02785 or B649_06955

29. ATP:deoxyadenosine 5'-phosphotransferase, EC 2.7.1.74, 2.7.1.76
   H(+) + dAMP + ADP <=> ATP + 2'-deoxyadenosine  (intracellular)
   Genes: B649_02785 or B649_06955

30. 2'-Deoxyguanosine 5'-triphosphate:oxydized-thioredoxin 2'-oxidoreductase, EC 1.17.4.2
   thioredoxin + GTP <=> thioredoxin disulfide + H2O + dGTP(3-)  (intracellular)
   Genes: B649_06225

31. ATP:dGDP phosphotransferase, EC 2.7.4.6
   H(+) + ATP + dGDP <=> dGTP(3-) + ADP  (intracellular)
   Genes: B649_10190 or B649_03095 or B649_05410

32. Deoxyguanosine 5'-triphosphate:DNA deoxynucleotidyltransferase (DNA-directed), EC 2.7.7.7
   diphosphate(3-) + DNA <=> dGTP(3-) + DNA  (intracellular)
   Genes: B649_00010 or B649_01665 or B649_02690 or B649_03025 or B649_03395 or B649_03585 or B649_04795 or B649_07570

33. dGTP:pyruvate 2-O-phosphotransferase, EC 2.7.1.40
   pyruvate + dGTP(3-) <=> H(+) + dGDP + phosphoenolpyruvate  (intracellular)
   Genes: B649_03095 or B649_05410 or B649_10190

34. AMP:diphosphate phospho-D-ribosyltransferase, EC 2.4.2.7, 2.4.2.8
   adenine + 5-phosphoribosyl diphosphate <=> diphosphate(3-) + AMP  (intracellular)
   Genes: B649_07235

35. ATP:sulfate adenylyltransferase, EC 2.7.7.4
   H(+) + ATP + sulfate <=> diphosphate(3-) + adenosine 5'-phosphosulfate  (intracellular)
   Genes: B649_03240 or B649_04380 or B649_08600

36. ATP:adenylylsulfate 3'-phosphotransferase, EC 2.7.1.25
   H(+) + 3'-phosphoadenosine-5'-phosphosulfate + ADP <=> adenosine 5'-phosphosulfate + ATP  (intracellular)
   Genes: B649_08585 or B649_08580

37. Inosine 5'-triphosphate pyrophosphohydrolase, EC 3.6.1.-, 3.6.1.19, 3.6.1.8
   H2O + ITP(3-) <=> H(+) + diphosphate(3-) + IMP(2-)  (intracellular)
   Genes: B649_11175

38. Inosine 5'-monophosphate phosphohydrolase, EC 3.1.3.1, 3.1.3.31, 3.1.3.5
   inosine + phosphate <=> IMP(2-) + H2O  (intracellular)
   Genes: B649_02785 or B649_06955

39. IMP 1,2-hydrolase (decyclizing), EC 2.1.2.3, 3.5.4.10
   IMP(2-) + H2O <=> 5-formamido-1-(5-phospho-D-ribosyl)imidazole-4-carboxamide(2-)  (intracellular)
   Genes: B649_08925

40. 10-Formyltetrahydrofolate:5'-phosphoribosyl-5-amino-4-imidazolecarboxamide formyltransferase, EC 2.1.2.3
   10-formyltetrahydrofolate(2-) + 5-amino-1-(5-phospho-D-ribosyl)imidazole-4-carboxamide(2-) <=> 5-formamido-1-(5-phospho-D-ribosyl)imidazole-4-carboxamide(2-) + (6S)-5,6,7,8-tetrahydrofolate  (intracellular)
   Genes: B649_08925 or B649_00165 or B649_00555

41. 5-formaminoimidazole-4-carboxamide-1-beta-D-ribofuranosyl 5'-monophosphate synthetase, EC 6.3.4.-
   ATP + 5-amino-1-(5-phospho-D-ribosyl)imidazole-4-carboxamide(2-) + formate <=> 5-formamido-1-(5-phospho-D-ribosyl)imidazole-4-carboxamide(2-) + ADP + phosphate  (intracellular)
   Genes: B649_08925

42. 10-Formyltetrahydrofolate:5'-phosphoribosylglycinamide formyltransferase, EC 2.1.2.2
   H(+) + N(2)-formyl-N(1)-(5-phospho-D-ribosyl)glycinamide(2-) + (6S)-5,6,7,8-tetrahydrofolate <=> 10-formyltetrahydrofolate(2-) + N(1)-(5-phospho-D-ribosyl)glycinamide(1-)  (intracellular)
   Genes: B649_00165 or B649_00555 or B649_08925

43. 5-Phospho-D-ribosylamine:glycine ligase (ADP-forming), EC 6.3.4.13
   H(+) + N(1)-(5-phospho-D-ribosyl)glycinamide(1-) + ADP + phosphate <=> glycine + ATP + 5-phosphonato-D-ribosylaminium(1-)  (intracellular)
   Genes: B649_01505

44. GTP diphosphohydrolase (diphosphate-forming), EC 3.5.4.25, 3.6.1.19, 3.6.1.55, 3.6.1.8, 3.6.1.9
   H2O + GTP <=> H(+) + diphosphate(3-) + GMP(3-)  (intracellular)
   Genes: B649_11175

45. Guanosine 5'-monophosphate phosphohydrolase, EC 3.1.3.1, 3.1.3.2, 3.1.3.25, 3.1.3.31, 3.1.3.5, 3.1.3.6, 3.6.1.11
   guanosine + phosphate <=> GMP(3-) + H2O  (intracellular)
   Genes: B649_02785 or B649_06955

46. GMP:diphosphate 5-phospho-alpha-D-ribosyltransferase, EC 2.4.2.22, 2.4.2.7, 2.4.2.8
   guanine + 5-phosphoribosyl diphosphate <=> diphosphate(3-) + GMP(3-)  (intracellular)
   Genes: B649_10175 or B649_07235

47. XTP pyrophosphohydrolase, EC 3.6.1.-, 3.6.1.19
   H(+) + diphosphate(3-) + 5'-xanthylate(2-) <=> XTP(3-) + H2O  (intracellular)
   Genes: B649_11175

48. XMP:pyrophosphate phosphoribosyltransferase, EC 2.4.2.22, 2.4.2.8
   9H-xanthine + 5-phosphoribosyl diphosphate <=> diphosphate(3-) + 5'-xanthylate(2-)  (intracellular)
   Genes: B649_10175

49. 2'-Deoxyinosine-5'-triphosphate pyrophosphohydrolase, EC 3.6.1.-, 3.6.1.19
   dITP + H2O <=> H(+) + diphosphate(3-) + dIMP  (intracellular)
   Genes: B649_11175

50. 1-(5'-Phosphoribosyl)-5-amino-4-imidazolecarboxamide:pyrophosphate phosphoribosyltransferase, EC 2.4.2.7
   5-phosphoribosyl diphosphate + 5-amino-4-imidazolecarboxyamide <=> diphosphate(3-) + 5-amino-1-(5-phospho-D-ribosyl)imidazole-4-carboxamide(2-)  (intracellular)
   Genes: B649_07235

51. 1-(5'-Phosphoribosyl)-5-amino-4-(N-succinocarboxamide)-imidazole AMP-lyase, EC 4.3.2.2
   (2S)-2-[5-amino-1-(5-O-phosphonato-beta-D-ribosyl)imidazole-4-carboxamido]succinate <=> 5-amino-1-(5-phospho-D-ribosyl)imidazole-4-carboxamide(2-) + fumarate(2-)  (intracellular)
   Genes: B649_11785

52. Xanthosine 5'-phosphate phosphohydrolase, EC 3.1.3.5
   H2O + 5'-xanthylate(2-) <=> xanthosine + phosphate  (intracellular)
   Genes: B649_02785 or B649_06955

53. ATP:GDP phosphotransferase, EC 2.7.4.6, 2.7.4.8
   H(+) + GTP + ADP <=> ATP + GDP(2-)  (intracellular)
   Genes: B649_10190 or B649_03095 or B649_05410

54. ATP:D-ribose-5-phosphate diphosphotransferase, EC 2.7.6.1
   H(+) + AMP + 5-phosphoribosyl diphosphate <=> ATP + D-ribose 5-phosphate  (intracellular)
   Genes: B649_01700

55. D-Ribose 1,5-phosphomutase, EC 5.4.2.2, 5.4.2.7
   alpha-D-ribose 1-phosphate(2-) <=> D-ribose 5-phosphate  (intracellular)
   Genes: B649_09805

56. 1-(5-Phosphoribosyl)-5-amino-4-carboxyimidazole:L-aspartate ligase (ADP-forming), EC 6.3.2.6
   H(+) + (2S)-2-[5-amino-1-(5-O-phosphonato-beta-D-ribosyl)imidazole-4-carboxamido]succinate + ADP + phosphate <=> ATP + L-aspartate(1-) + 5-amino-1-(5-phosphonato-D-ribosyl)imidazole-4-carboxylate  (intracellular)
   Genes: B649_01800

57. 5-carboxyamino-1-(5-phospho-D-ribosyl)imidazole carboxymutase, EC 5.4.99.18
   5-amino-1-(5-phosphonato-D-ribosyl)imidazole-4-carboxylate <=> 5-carboxylatoamino-1-(5-O-phosphonato-D-ribosyl)imidazole(3-)  (intracellular)
   Genes: B649_00985 or B649_10385

58. ATP:ADP phosphatransferase, EC 2.4.2.12, 2.7.4.6, 3.6.4.10
   ATP + ADP <=> ATP + ADP  (intracellular)
   Genes: B649_10190 or B649_03095 or B649_05410

59. ATP:AMP phosphotransferase, EC 2.7.4.3
   AMP + ATP <=> 2 ADP  (intracellular)
   Genes: B649_05560 or B649_05565

60. ATP:IDP phosphotransferase, EC 2.7.4.6
   H(+) + ATP + IDP <=> ITP(3-) + ADP  (intracellular)
   Genes: B649_10190

61. guanosine 3'-diphosphate 5'-triphosphate 5'-phosphohydrolase, EC 3.6.1.11, 3.6.1.40
   2 H(+) + guanosine 3',5'-bis(diphosphate) + phosphate <=> H(+) + guanosine 3'-diphosphate 5'-triphosphate + H2O  (intracellular)
   Genes: B649_02125 or B649_05975

62. ATP:GTP 3'-diphosphotransferase, EC 2.7.6.5
   H(+) + AMP + guanosine 3'-diphosphate 5'-triphosphate <=> ATP + GTP  (intracellular)
   Genes: B649_08865

63. ATP:dIDP phosphotransferase, EC 2.7.4.6
   dIDP + ATP <=> dITP + ADP  (intracellular)
   Genes: B649_10190

64. ATP:adenosine 5'-phosphotransferase, EC 2.7.1.20, 2.7.1.74
   H(+) + AMP + ADP <=> adenosine + ATP  (intracellular)
   Genes: B649_02785 or B649_06955

65. Adenosine 5'-monophosphate phosphohydrolase, EC 3.1.3.1, 3.1.3.2, 3.1.3.31, 3.1.3.5, 3.1.3.6, 3.6.1.11, 3.6.1.5, 3.6.1.9
   adenosine + phosphate <=> AMP + H2O  (intracellular)
   Genes: B649_02785 or B649_06955

Subsystem: Purine metabolism